Flagellar assembly - Vibrio sinaloensis
KEGG pathway vsi02040
Organism: Vibrio sinaloensis (Prokaryotes > Bacteria > other Gammaproteobacteria > Vibrio)
Derived from the reference map by orthology, which does not show that the pathway is active here.
Only part of this genome's gene assignments is listed here.
Class: Cellular Processes > Cell motility

[Genes]
* flgA (MTO69_03685): flagellar basal body P-ring formation protein FlgA [K02386]
* flgB (MTO69_03700): flagellar basal body rod protein FlgB [K02387]
* flgC (MTO69_03705): flagellar basal body rod protein FlgC [K02388]
* flgD (MTO69_03710): flagellar hook assembly protein FlgD [K02389]
* flgE (MTO69_03715): flagellar hook protein FlgE [K02390]
* flgF (MTO69_03720): flagellar basal-body rod protein FlgF [K02391]
* flgG (MTO69_03725): flagellar basal-body rod protein FlgG [K02392]
* flgH (MTO69_03730): flagellar basal body L-ring protein FlgH [K02393]
* MTO69_03735: flagellar basal body P-ring protein FlgI [K02394]
* flgJ (MTO69_03740): flagellar assembly peptidoglycan hydrolase FlgJ [K02395]
* flgK (MTO69_03750): flagellar hook-associated protein FlgK [K02396]
* flgL (MTO69_03755): flagellar hook-associated protein FlgL [K02397]
* flgM (MTO69_03680): flagellar biosynthesis anti-sigma factor FlgM [K02398]
* flgN (MTO69_03675): flagellar export chaperone FlgN [K02399]
* flhA (MTO69_09225): flagellar biosynthesis protein FlhA [K02400]
* flhB (MTO69_09385): flagellar biosynthesis protein FlhB [K02401]
* MTO69_09210: RNA polymerase sigma factor FliA [K02405]
* MTO69_03760: flagellin [K02406]
* MTO69_03765: flagellin [K02406]
* MTO69_09495: flagellin [K02406]
* MTO69_09500: flagellin [K02406]
* MTO69_09505: flagellin [K02406]
* fliD (MTO69_09485): flagellar filament capping protein FliD [K02407]
* fliE (MTO69_09455): flagellar hook-basal body complex protein FliE [K02408]
* fliF (MTO69_09450): flagellar M-ring protein FliF [K02409]
* fliG (MTO69_09445): flagellar motor switch protein FliG [K02410]
* fliH (MTO69_09440): flagellar assembly protein FliH [K02411]
* fliI (MTO69_09435): flagellar protein export ATPase FliI [K02412; EC 7.4.2.8]
* fliJ (MTO69_09430): flagella biosynthesis chaperone FliJ [K02413]
* MTO69_09425: flagellar hook-length control protein FliK [K02414]
* fliL (MTO69_09420): flagellar basal body-associated protein FliL [K02415]
* fliL (MTO69_12780): flagellar basal body-associated protein FliL [K02415]
* fliM (MTO69_09415): flagellar motor switch protein FliM [K02416]
* fliN (MTO69_09410): flagellar motor switch protein FliN [K02417]
* fliO (MTO69_09405): flagellar biosynthetic protein FliO [K02418]
* fliP (MTO69_09400): flagellar type III secretion system pore protein FliP [K02419]
* fliQ (MTO69_09395): flagellar biosynthesis protein FliQ [K02420]
* fliR (MTO69_09390): flagellar type III secretion system protein FliR [K02421]
* fliS (MTO69_09475): flagellar export chaperone FliS [K02422]
* pomA (MTO69_09655): flagellar motor protein PomA [K02556]
* MTO69_09650: flagellar motor protein MotB [K02557]
* rpoD (MTO69_11605): RNA polymerase primary sigma factor [K03086]
* flgP (MTO69_03670): flagellar assembly lipoprotein FlgP [K09860]
* MTO69_09470: sigma-54 dependent transcriptional regulator [K10941]
* MTO69_09460: sigma-54 dependent transcriptional regulator [K10943]
* MTO69_12355: sel1 repeat family protein [K21217]
* MTO69_04005: OmpA family protein [K21218]
* MTO69_03660: flagellar assembly protein FlgT [K24343]
* MTO69_03665: FlgO family outer membrane protein [K24344]
